Organism: Rattus norvegicus (translated from human by orthology)

Regulation collected from pathway and interaction resources:
A0A8I5XVT7 inhibits [this gene product] [SIGNOR; PMID 25654763]
Fbxl18l1 inhibits [this gene product] [SIGNOR; PMID 25654763]
A0A0G2JSI8 regulates transcription of [this gene product] [HTRIdb; PMID 20610535]

Target: A6JMX5
Identifier: A6JMX5